Nucleotide interconversion in Peptoniphilus harei ACS 146 V Sch2b
Subsystem of AGORA2 Peptoniphilus harei ACS 146 V Sch2b, a genome-scale metabolic model of Peptoniphilus harei ACS 146 V Sch2b, version 2.01. It holds 50 reactions and 25 genes.
Reactions are grouped by the subsystem they have in other AGORA2 strains.

1. 2,3-Cyclic UMP 3-nucleotidohydrolase (23PDE2), EC 3.1.4.16
   2,3-cyclic UMP(1-) + Water -> 3-UMP(2-) + proton  (cytoplasm)
   Genes: g.3675.peg.208
   MetaNetX MNXR34

2. 2,3-Cyclic CMP 3-nucleotidohydrolase (23PDE4), EC 3.1.4.16
   2,3-Cyclic CMP + Water -> 3-cmp + proton  (cytoplasm)
   Genes: g.3675.peg.208
   MetaNetX MNXR35

3. 2,3-Cyclic AMP 3-nucleotidohydrolase (23PDE7), EC 3.1.4.16
   2,3-Cyclic AMP + Water -> 3-AMP(2-) + proton  (cytoplasm)
   Genes: g.3675.peg.208
   MetaNetX MNXR36

4. 2,3-Cyclic GMP 3-nucleotidohydrolase (23PDE9), EC 3.1.4.16
   2,3-Cyclic GMP + Water -> 3-GMP + proton  (cytoplasm)
   Genes: g.3675.peg.208
   MetaNetX MNXR37

5. deoxycytidine kinase (ADAD), EC 2.7.1.74
   ATP + Deoxycytidine <-> ADP + dCMP + proton  (cytoplasm)

6. Cytidylate Kinase (dCMP) (CYTK2), EC 2.7.4.13, 2.7.4.14, 2.7.4.25
   ATP + dCMP <-> ADP + dCDP  (cytoplasm)
   Genes: g.3675.peg.1410
   Rhea 25097; KEGG R01665; MetaNetX MNXR97053

7. adenylate kinase (dCTP) (ADK8)
   AMP + dCTP <-> ADP + dCDP  (cytoplasm)
   Genes: 908338.3.1285_17.peg

8. Adenylate Kinase (ADK1), EC 2.7.4.3
   AMP + ATP <-> 2 ADP  (cytoplasm)
   Genes: 908338.3.1285_17.peg
   Rhea 12976; KEGG R00127; MetaNetX MNXR95450

9. adenylate kinase (dTTP) (ADK10)
   AMP + dTTP <-> ADP + dTDP  (cytoplasm)
   Genes: 908338.3.1285_17.peg

10. Adentylate Kinase (GTP) (ADK3), EC 2.7.4.10, 2.7.4.4
   AMP + GTP <-> ADP + GDP  (cytoplasm)
   Genes: 908338.3.1285_17.peg
   MetaNetX MNXR95452

11. Adenylate Cyclase (ADNCYC), EC 4.6.1.1
   ATP -> 3,5-cyclic AMP(1-) + Diphosphate  (cytoplasm)
   Genes: g.3675.peg.488 or g.3675.peg.488
   Rhea 15392; KEGG R00089; MetaNetX MNXR95444

12. Adenosine Kinase (ADNK1), EC 2.7.1.20, 2.7.1.74
   Adenosine + ATP -> ADP + AMP + proton  (cytoplasm)
   Genes: g.3675.peg.1572 or g.3675.peg.1053
   Rhea 20827; KEGG R00185; MetaNetX MNXR95456

13. ADPribose Diphosphatase (ADPRDP), EC 3.6.1.13
   ADPribose + Water -> AMP + 2 proton + alpha-D-Ribose 5-phosphate  (cytoplasm)
   Genes: g.3675.peg.1132
   MetaNetX MNXR95480

14. 3, 5-Bisphosphate Nucleotidase (BPNT), EC 3.1.3.7, 3.1.3.97
   Water + adenosine 3,5-bismonophosphate(4-) -> AMP + hydrogenphosphate  (cytoplasm)
   Rhea 10043; KEGG R00188; MetaNetX MNXR96321

15. CTP Synthase (NH3) (CTPS1), EC 6.3.4.2
   ATP + Ammonium + UTP -> ADP + CTP + 2 proton + hydrogenphosphate  (cytoplasm)
   Genes: g.3675.peg.842
   Rhea 16600; KEGG R00571; MetaNetX MNXR96944

16. adenylate kinase (CTP) (ADK5)
   AMP + CTP <-> ADP + CDP  (cytoplasm)
   Genes: 908338.3.1285_17.peg

17. Cytidylate Kinase (CMP) (CYTK1), EC 2.7.4.14, 2.7.4.25
   ATP + CMP <-> ADP + CDP  (cytoplasm)
   Genes: g.3675.peg.1410
   Rhea 11603; KEGG R00512; MetaNetX MNXR97047

18. Ribonucleoside-Diphosphate Reductase (CDP) (RNDR3), EC 1.17.4.1
   CDP + Reduced thioredoxin -> dCDP + Water + Oxidized thioredoxin  (cytoplasm)
   Genes: g.3675.peg.199 or g.3675.peg.464
   KEGG R02024; MetaNetX MNXR104064

19. ribonucleoside-triphosphate reductase (CTP) (RNTR3), EC 1.17.4.2
   CTP + Reduced thioredoxin -> dCTP + Water + Oxidized thioredoxin  (cytoplasm)
   Genes: g.3675.peg.851
   KEGG R02022; MetaNetX MNXR104076

20. ATPcytidine 5-Phosphotransferase (CYTDK1), EC 2.7.1.213, 2.7.1.48
   ATP + Cytidine -> ADP + CMP + proton  (cytoplasm)
   Genes: g.3675.peg.1346
   Rhea 24677; KEGG R00513; MetaNetX MNXR97041

21. cytidine kinase (GTP) (CYTDK2), EC 2.7.1.213, 2.7.1.48
   Cytidine + GTP -> CMP + GDP + proton  (cytoplasm)
   Genes: g.3675.peg.1346
   Rhea 28165; KEGG R00517; MetaNetX MNXR97042

22. ITPcytidine 5-phosphotransferase (CYTDK3), EC 2.7.4.14
   Cytidine + ITP(3-) -> CMP + proton + IDP(3-)  (cytoplasm)
   Genes: g.3675.peg.1410
   MetaNetX MNXR73711

23. UTPcytidine 5-phosphotransferase (CYTDK4), EC 2.7.1.48
   Cytidine + UTP -> CMP + proton + UDP  (cytoplasm)
   Genes: g.3675.peg.1346
   MetaNetX MNXR73672

24. Deoxyguanylate Kinase (dGMP:ATP) (DGK1), EC 2.7.4.12, 2.7.4.13, 2.7.4.8
   ATP + dGMP <-> ADP + dGDP  (cytoplasm)
   Genes: g.3675.peg.1194 or g.3675.peg.233 or g.3675.peg.1194 or g.3675.peg.233
   Rhea 12700; KEGG R02090; MetaNetX MNXR97320

25. adenylate kinase (dGTP) (ADK9)
   AMP + dGTP <-> ADP + dGDP  (cytoplasm)
   Genes: 908338.3.1285_17.peg

26. Deoxyuridine Kinase (ATP:Deoxyuridine) (DURIK1), EC 2.7.1.145, 2.7.1.21
   ATP + Deoxyuridine -> ADP + dUMP + proton  (cytoplasm)
   Genes: g.3675.peg.1312
   Rhea 28209; KEGG R02099; MetaNetX MNXR97817

27. ATP:dUMP Phosphotransferase (URIDK3), EC 3.2.1.18
   ATP + dUMP <-> ADP + dUDP  (cytoplasm)
   Genes: g.3675.peg.1415 or g.3675.peg.233 or g.3675.peg.1194
   MetaNetX MNXR70065

28. adenylate kinase (dUTP) (ADK11)
   AMP + dUTP <-> ADP + dUDP  (cytoplasm)
   Genes: 908338.3.1285_17.peg

29. Deoxyuridine Phosphorylase (DURIPP), EC 2.4.2.1, 2.4.2.2, 2.4.2.3, 2.4.2.4
   Deoxyuridine + hydrogenphosphate <-> 2-Deoxy-D-ribose 1-phosphate + uracil  (cytoplasm)
   Genes: g.3675.peg.1187 or g.3675.peg.1059
   Rhea 22827; KEGG R02484; MetaNetX MNXR97818

30. IMP Dehydrogenase (IMPD), EC 1.1.1.205
   Water + IMP + Nicotinamide adenine dinucleotide -> proton + Nicotinamide adenine dinucleotide - reduced + Xanthosine 5-phosphate  (cytoplasm)
   Genes: 908338.3.1448_19.peg
   Rhea 11711; KEGG R01130; MetaNetX MNXR100830

31. GMP Synthase (GMPS2), EC 6.3.5.2
   ATP + L-glutamine + Water + Xanthosine 5-phosphate -> AMP + L-glutamate + GMP + 2 proton + Diphosphate  (cytoplasm)
   Genes: 908338.3.386_17.peg
   Rhea 11683; KEGG R01231; MetaNetX MNXR100384

32. Guanylate Kinase (GMP:ATP) (GK1), EC 2.7.4.8
   ATP + GMP <-> ADP + GDP  (cytoplasm)
   Genes: g.3675.peg.233 or g.3675.peg.1194 or g.3675.peg.1194 or g.3675.peg.233
   Rhea 20783; KEGG R00332; MetaNetX MNXR100144

33. guanylate kinase (GMPdATP) (GK2), EC 2.7.4.8
   dATP + GMP <-> dADP + GDP  (cytoplasm)
   Genes: g.3675.peg.1194 or g.3675.peg.233
   MetaNetX MNXR69139

34. adenylate kinase (dATP) (ADK7)
   AMP + dATP <-> ADP + dADP  (cytoplasm)
   Genes: 908338.3.1285_17.peg

35. ATP:AMP Phosphotransferase Ec:2.7.4.11 (r0345)
   ATP + dAMP(2-) <-> ADP + dADP  (cytoplasm)
   Genes: g.3675.peg.231
   MetaNetX MNXR68634

36. guanosine-3,5-bis(diphosphate) 3-diphosphatase (PPGPPDP), EC 3.1.7.2
   Water + Guanosine 3,5-bis(diphosphate) -> GDP + Diphosphate  (cytoplasm)
   Genes: g.3675.peg.786
   MetaNetX MNXR69771

37. Purine-Nucleoside Phosphorylase (Adenosine) (PUNP1), EC 2.4.2.1
   Adenosine + hydrogenphosphate <-> Adenine + alpha-D-Ribose 1-phosphate  (cytoplasm)
   Genes: g.3675.peg.1187
   Rhea 27645; KEGG R01561; MetaNetX MNXR103343

38. Purine-Nucleoside Phosphorylase (Xanthosine) (PUNP7), EC 2.4.2.-, 2.4.2.1
   hydrogenphosphate + xanthosine <-> alpha-D-Ribose 1-phosphate + Xanthine  (cytoplasm)
   Genes: g.3675.peg.1187
   Rhea 27641; KEGG R02297; MetaNetX MNXR103349

39. Ribonucleoside-Diphosphate Reductase (ADP) (RNDR1), EC 1.17.4.1
   ADP + Reduced thioredoxin -> dADP + Water + Oxidized thioredoxin  (cytoplasm)
   Genes: g.3675.peg.199 or g.3675.peg.464
   KEGG R02017; MetaNetX MNXR104060

40. Ribonucleoside-Diphosphate Reductase (GDP) (RNDR2), EC 1.17.4.1
   GDP + Reduced thioredoxin -> dGDP + Water + Oxidized thioredoxin  (cytoplasm)
   Genes: g.3675.peg.199 or g.3675.peg.464
   KEGG R02019; MetaNetX MNXR104062

41. Ribonucleoside-Diphosphate Reductase (UDP) (RNDR4), EC 1.17.4.1
   Reduced thioredoxin + UDP -> dUDP + Water + Oxidized thioredoxin  (cytoplasm)
   Genes: g.3675.peg.199 or g.3675.peg.464
   KEGG R02018; MetaNetX MNXR104066

42. ribonucleoside-triphosphate reductase (ATP) (RNTR1), EC 1.17.4.2
   ATP + Reduced thioredoxin -> dATP + Water + Oxidized thioredoxin  (cytoplasm)
   Genes: g.3675.peg.851
   KEGG R02014; MetaNetX MNXR104070

43. ribonucleoside-triphosphate reductase (GTP) (RNTR2), EC 1.17.4.2
   GTP + Reduced thioredoxin -> dGTP + Water + Oxidized thioredoxin  (cytoplasm)
   Genes: g.3675.peg.851
   KEGG R02020; MetaNetX MNXR104073

44. Nucleoside triphosphate tripolyhydrolase (NTPTP1), EC 3.1.5.1
   dGTP + Water -> Deoxyguanosine + triphosphate(5-)  (cytoplasm)
   Genes: g.3675.peg.35
   MetaNetX MNXR69563

45. adenylate kinase (Inorganic triphosphate) (ADK2), EC 2.7.4.3
   AMP + triphosphate(5-) <-> ADP + Diphosphate  (cytoplasm)
   Genes: g.3675.peg.231
   MetaNetX MNXR480

46. ribonucleoside-triphosphate reductase (UTP) (RNTR4), EC 1.17.4.2
   Reduced thioredoxin + UTP -> dUTP + Water + Oxidized thioredoxin  (cytoplasm)
   Genes: g.3675.peg.851
   KEGG R02023; MetaNetX MNXR104079

47. Thymidine Kinase (ATP:Thymidine) (TMDK1), EC 2.7.1.145, 2.7.1.21
   ATP + Thymidine -> ADP + dTMP + proton  (cytoplasm)
   Genes: g.3675.peg.1312
   KEGG R01567; MetaNetX MNXR104885

48. DTMP Kinase (DTMPK), EC 2.7.4.12, 2.7.4.13, 2.7.4.9
   ATP + dTMP -> ADP + dTDP  (cytoplasm)
   Genes: g.3675.peg.1485
   Rhea 13520; KEGG R02094; MetaNetX MNXR97804

49. UMP Kinase (UMPK), EC 2.7.4.14, 2.7.4.22, 2.7.4.4
   ATP + UMP <-> ADP + UDP  (cytoplasm)
   Genes: 908338.3.peg.768
   KEGG R00158; MetaNetX MNXR105118

50. Uridine triphosphate:AMP phosphotransferase (UTPATPT), EC 2.7.4.10
   AMP + UTP <-> ADP + UDP  (cytoplasm)
   Genes: 908338.3.1285_17.peg
   MetaNetX MNXR73615

Genes: g.3675.peg.208, 908338.3.1285_17.peg, g.3675.peg.231, g.3675.peg.488, g.3675.peg.1572, g.3675.peg.1053, g.3675.peg.1132, g.3675.peg.842, g.3675.peg.1346, g.3675.peg.1410, g.3675.peg.1194, g.3675.peg.233, g.3675.peg.1485, g.3675.peg.1312, g.3675.peg.1187, g.3675.peg.1059, 908338.3.386_17.peg, 908338.3.1448_19.peg, g.3675.peg.35, g.3675.peg.786, g.3675.peg.199, g.3675.peg.464, g.3675.peg.851, 908338.3.peg.768, g.3675.peg.1415